AGORA2 Brevibacterium linens BL2: Glycine, serine, alanine, and threonine metabolism
Organism: Brevibacterium linens BL2
24 reactions and 34 genes.

reaction | equation | compartment | EC | gene rule | PMID
Aminoacetone:Oxygen Oxidoreductase (Deaminating) (Flavin-Containing) | ammonioacetone + H2O + O2 => Hydrogen peroxide + methylglyoxal + Ammonium | cytosol | 1.4.3.21, 1.4.3.4, 1.4.3.6 | g.878.peg.2999 | -
aspartate kinase, irreversible | L-aspartate + ATP => 4-Phospho-L-aspartate + ADP | cytosol | - | 321955.4.1623.peg or 321955.4.1794.peg | -
aspartate-semialdehyde dehydrogenase | L-Aspartate 4-semialdehyde + NADP+ + phosphate <=> 4-Phospho-L-aspartate + H+ + NADPH | cytosol | 1.2.1.11 | 321955.4.1795_2.peg | -
Choline sulfate sulfohydrolase | Choline sulfate + H2O => Choline + H+ + sulfate | cytosol | 3.1.6.6 | g.878.peg.2297 | -
choline dehydrogenase | Choline + NAD+ => betaine aldehyde + H+ + NADH | cytosol | 1.1.1.-, 1.1.1.1 | g.878.peg.2631 or (g.878.peg.1341 or g.878.peg.1832 or g.878.peg.433 or g.878.peg.1565) | -
betaine-aldehyde dehydrogenase | betaine aldehyde + H2O + NAD+ => glycine betaine + 2 H+ + NADH | cytosol | 1.2.1.8 | g.878.peg.784 or g.878.peg.3216 | -
Betaine-Homocysteine S-Methyltransferase | glycine betaine + L-homocysteine => N,N-dimethylglycine + L-methionine | cytosol | 2.1.1.5 | 321955.4.2378.peg | -
betaine-aldehyde dehydrogenase | betaine aldehyde + H2O + NADP+ => glycine betaine + 2 H+ + NADPH | cytosol | 1.2.1.8 | g.878.peg.3216 or g.878.peg.784 | -
choline oxidase | Choline + H2O + 2 O2 => glycine betaine + 2 Hydrogen peroxide + H+ | cytosol | - | g.878.peg.915 | -
homoserine dehydrogenase (NADH) | L-homoserine + NAD+ <=> L-Aspartate 4-semialdehyde + H+ + NADH | cytosol | 1.1.1.3 | 321955.4.2512.peg | -
homoserine dehydrogenase (NADPH) | L-homoserine + NADP+ <=> L-Aspartate 4-semialdehyde + H+ + NADPH | cytosol | 1.1.1.3 | 321955.4.2512.peg | -
homoserine kinase | ATP + L-homoserine => ADP + H+ + O-phosphonato-L-homoserine(2-) | cytosol | 2.7.1.39 | 321955.4.2514_6.peg | -
Threonine Synthase | H2O + O-phosphonato-L-homoserine(2-) => phosphate + L-threonine | cytosol | 4.2.3.1 | 321955.4.2513.peg | -
Threonine Aldolase | L-threonine <=> Acetaldehyde + Glycine | cytosol | 4.1.2.5 | 321955.4.3601.peg or 321955.4.820.peg | -
glycine-cleavage complex | Glycine + H+ + Lipoylprotein => S-Aminomethyldihydrolipoylprotein + CO2 | cytosol | 1.4.4.2 | g.878.peg.32 | -
glycine cleavage complex | S-Aminomethyldihydrolipoylprotein + 5,6,7,8-Tetrahydrofolate => Dihydrolipolprotein + 5,10-Methylenetetrahydrofolate + Ammonium | cytosol | 2.1.2.10 | (g.878.peg.381 and (g.878.peg.900 or g.878.peg.303)) or g.878.peg.1053 | -
glycine-cleavage complex | Dihydrolipolprotein + NAD+ => H+ + Lipoylprotein + NADH | cytosol | 1.8.1.4 | g.878.peg.2113 or (g.878.peg.32 and (g.878.peg.303 or g.878.peg.900)) or (unknown gene and (g.878.peg.303 or g.878.peg.900) and unknown gene) | -
Glycine Hydroxymethyltransferase, Reversible | L-serine + 5,6,7,8-Tetrahydrofolate <=> Glycine + H2O + 5,10-Methylenetetrahydrofolate | cytosol | 2.1.2.1 | 321955.4.3417.peg | -
L-Threonine Deaminase | L-threonine => 2-Oxobutanoate + Ammonium | cytosol | 4.3.1.19 | 321955.4.1155_3.peg | -
3-Phospho-D-glycerateNAD+ 2-oxidoreductase | 3-Phospho-D-glycerate + NAD+ <=> 3-phosphonatooxypyruvate(3-) + H+ + NADH | cytosol | 1.1.1.95 | 321955.4.1216.peg or 321955.4.211.peg | -
Phosphoserine Transaminase | 3-phosphonatooxypyruvate(3-) + L-glutamate => 2-Oxoglutarate + O-Phospho-L-serine | cytosol | 2.6.1.52 | 321955.4.598_2.peg | -
Phosphoserine Phosphatase (L-Serine) | H2O + O-Phospho-L-serine => phosphate + L-serine | cytosol | 3.1.3.3 | 321955.4.65_4.peg | -
sarcosine oxidase | H2O + O2 + Sarcosine => formaldehyde + Glycine + Hydrogen peroxide | cytosol | 1.5.3.1 | g.878.peg.1572 and g.878.peg.1348 | -
d_Serine deaminase | D-serine => Ammonium + Pyruvate | cytosol | 4.3.1.18 | g.878.peg.2241 | -